Organism: Nyctereutes procyonoides. Proteins placed by automatic annotation (unreviewed entries).

Sub-pathway: dUMP from dCTP (dUTP route)
Step 2 of 2: dUTP diphosphatase (EC 3.6.1.23). Genes: NYPRO_LOCUS5699 (A0A811YAX8)
  dUTP + H2O = dUMP + diphosphate + H(+) [RHEA:10248]

Pathway: dUMP biosynthesis (pyrimidine metabolism) in Nyctereutes procyonoides.
